Selenocysteinyl-tRNA(Sec) biosynthesis in Arthrobacter cupressi

Class: Aminoacyl-tRNA biosynthesis. Proteins placed by automatic annotation (unreviewed entries).

Sub-pathway: L-seryl-tRNA(Sec) from L-serine and tRNA(Sec)
Step 1 of 1: serine--tRNA ligase (EC 6.1.1.11). Genes: serS (SAMN05216555_106189, A0A1G8QIZ4)
  tRNA(Ser) + L-serine + ATP = L-seryl-tRNA(Ser) + AMP + diphosphate + H(+) [RHEA:12292]
  tRNA(Sec) + L-serine + ATP = L-seryl-tRNA(Sec) + AMP + diphosphate + H(+) [RHEA:42580]
